Pathway: RNA polymerase - Borrelia hermsii DAH
KEGG pathway bhr03020
Organism: Borrelia hermsii DAH (Prokaryotes > Bacteria > Spirochaetota > Borrelia)
Projected from a reference pathway through KEGG orthologs, so not all of it need apply to this organism.
Class: Genetic Information Processing > Transcription

Genes
  BH0389: DNA-directed RNA polymerase beta chain [K03043; EC 2.7.7.6]
  BH0388: DNA-directed RNA polymerase beta' chain [K03046; EC 2.7.7.6]
  BH0502: DNA-directed RNA polymerase alpha chain [K03040; EC 2.7.7.6]
